# Chromatin organisation > post-translational histone modification > histone lysine methylation > histone methylation reader activities

Organism: Digitaria exilis
Source: MapMan bin assignment (PLAZA 5.0)

Chromatin organisation > post-translational histone modification > histone lysine methylation > histone methylation reader activities > histone H3K9 methylation reader (AGDP1) (2):
Dexi3A01G0010220, Dexi3B01G0010400

Chromatin organisation > post-translational histone modification > histone lysine methylation > histone methylation reader activities > histone H3K36 methylation reader (EML) (12):
- Dexi2B01G0012770
- Dexi2A01G0013660
- Dexi2B01G0020160
- Dexi6B01G0009160
- Dexi6B01G0016640
- Dexi6A01G0018000
- Dexi6A01G0011060
- Dexi6A01G0011070
- Dexi2A01G0013650
- Dexi2B01G0012760
- Dexi2A01G0021580
- Dexi6B01G0009150

Identifier: 12.3.3.9
Parent bin: Chromatin organisation > post-translational histone modification > histone lysine methylation
Child terms with annotated genes: Chromatin organisation > post-translational histone modification > histone lysine methylation > histone methylation reader activities > histone H3K9 methylation reader (AGDP1) (2); Chromatin organisation > post-translational histone modification > histone lysine methylation > histone methylation reader activities > histone H3K36 methylation reader (EML) (12)
